Pyruvate fermentation in Allotamlana fucoidanivorans

Class: Fermentation. Proteins placed by automatic annotation (unreviewed entries).

Sub-pathway: formate from pyruvate
Step 1 of 1: formate C-acetyltransferase (EC 2.3.1.54). Genes: pflB (FGF67_11255, A0A5C4SIP2)
  formate + acetyl-CoA = pyruvate + CoA [RHEA:11844]
